Organism: Zea mays Tzi8
Source: MaizeGDB_E2P2_Tzi8 E2P2 pathway table (computationally predicted pathway/genome database)

Reaction steps:
1. 1-18:1-2-16:0-monogalactosyldiacylglycerol + dioxygen + 2 reduced ferredoxin [iron-sulfur] cluster + 2 H+ => 1-18:2-2-16:0-monogalactosyldiacylglycerol + 2 H2O + 2 oxidized ferredoxin [iron-sulfur] cluster (EC 1.14.19.23)
   enzyme: acyl-lipid (n+3)-(Z)-desaturase (ferredoxin), encoded by Zm00042ab041970
2. 1-18:2-2-16:0-monogalactosyldiacylglycerol + dioxygen + 2 reduced ferredoxin [iron-sulfur] cluster + 2 H+ => 1-18:3-2-16:0-monogalactosyldiacylglycerol + 2 H2O + 2 oxidized ferredoxin [iron-sulfur] cluster (EC 1.14.19.35)
   enzyme: sn-2 acyl-lipid omega-3 desaturase (ferredoxin), encoded by Zm00042ab013970, Zm00042ab114760, Zm00042ab415110, Zm00042ab430880
3. 1-18:3-2-16:0-monogalactosyldiacylglycerol + dioxygen + 2 reduced ferredoxin [iron-sulfur] cluster + 2 H+ => 1-18:3-2-16:1-monogalactosyldiacylglycerol + 2 H2O + 2 oxidized ferredoxin [iron-sulfur] cluster (EC 1.14.19.42)
   no enzyme is linked to this step in the database
4. 1-18:2-2-16:0-monogalactosyldiacylglycerol + dioxygen + 2 reduced ferredoxin [iron-sulfur] cluster + 2 H+ => 1-18:2-2-16:1-monogalactosyldiacylglycerol + 2 H2O + 2 oxidized ferredoxin [iron-sulfur] cluster (EC 1.14.19.42)
   no enzyme is linked to this step in the database
   follows step 1
5. 1-18:1-2-16:0-monogalactosyldiacylglycerol + dioxygen + 2 reduced ferredoxin [iron-sulfur] cluster + 2 H+ => 1-18:1-2-16:1-monogalactosyldiacylglycerol + 2 H2O + 2 oxidized ferredoxin [iron-sulfur] cluster (EC 1.14.19.42)
   no enzyme is linked to this step in the database
6. 1-18:1-2-16:1-monogalactosyldiacylglycerol + dioxygen + 2 reduced ferredoxin [iron-sulfur] cluster + 2 H+ => 1-18:2-2-16:1-monogalactosyldiacylglycerol + 2 H2O + 2 oxidized ferredoxin [iron-sulfur] cluster (EC 1.14.19.23)
   no enzyme is linked to this step in the database
7. 1-18:2-2-16:1-monogalactosyldiacylglycerol + dioxygen + 2 reduced ferredoxin [iron-sulfur] cluster + 2 H+ => 1-18:3-2-16:1-monogalactosyldiacylglycerol + 2 H2O + 2 oxidized ferredoxin [iron-sulfur] cluster (EC 1.14.19.35)
   no enzyme is linked to this step in the database
   follows step 4
8. 1-18:3-2-16:1-monogalactosyldiacylglycerol + dioxygen + 2 reduced ferredoxin [iron-sulfur] cluster + 2 H+ => 1-18:3-2-16:2-monogalactosyldiacylglycerol + 2 H2O + 2 oxidized ferredoxin [iron-sulfur] cluster (EC 1.14.19.23)
   no enzyme is linked to this step in the database
   follows step 3
9. 1-18:1-2-16:1-monogalactosyldiacylglycerol + dioxygen + 2 reduced ferredoxin [iron-sulfur] cluster + 2 H+ => 1-18:1-2-16:2-monogalactosyldiacylglycerol + 2 H2O + 2 oxidized ferredoxin [iron-sulfur] cluster (EC 1.14.19.23)
   no enzyme is linked to this step in the database
   follows step 5
10. 1-18:1-2-16:2-monogalactosyldiacylglycerol + dioxygen + 2 reduced ferredoxin [iron-sulfur] cluster + 2 H+ => 1-18:2-2-16:2-monogalactosyldiacylglycerol + 2 H2O + 2 oxidized ferredoxin [iron-sulfur] cluster (EC 1.14.19.23)
   no enzyme is linked to this step in the database
11. 1-18:2-2-16:2-monogalactosyldiacylglycerol + dioxygen + 2 reduced ferredoxin [iron-sulfur] cluster + 2 H+ => 1-18:3-2-16:2-monogalactosyldiacylglycerol + 2 H2O + 2 oxidized ferredoxin [iron-sulfur] cluster (EC 1.14.19.35)
   no enzyme is linked to this step in the database
12. 1-18:3-2-16:2-monogalactosyldiacylglycerol + dioxygen + 2 reduced ferredoxin [iron-sulfur] cluster + 2 H+ => 1-18:3-2-16:3-monogalactosyldiacylglycerol + 2 H2O + 2 oxidized ferredoxin [iron-sulfur] cluster (EC 1.14.19.35)
   no enzyme is linked to this step in the database
   follows step 8
13. 1-18:1-2-16:2-monogalactosyldiacylglycerol + dioxygen + 2 reduced ferredoxin [iron-sulfur] cluster + 2 H+ => 1-18:1-2-16:3-monogalactosyldiacylglycerol + 2 H2O + 2 oxidized ferredoxin [iron-sulfur] cluster (EC 1.14.19.35)
   no enzyme is linked to this step in the database
   follows step 9
14. 1-18:1-2-16:3-monogalactosyldiacylglycerol + dioxygen + 2 reduced ferredoxin [iron-sulfur] cluster + 2 H+ => 1-18:2-2-16:3-monogalactosyldiacylglycerol + 2 H2O + 2 oxidized ferredoxin [iron-sulfur] cluster (EC 1.14.19.23)
   no enzyme is linked to this step in the database
15. 1-18:2-2-16:1-monogalactosyldiacylglycerol + dioxygen + 2 reduced ferredoxin [iron-sulfur] cluster + 2 H+ => 1-18:2-2-16:2-monogalactosyldiacylglycerol + 2 H2O + 2 oxidized ferredoxin [iron-sulfur] cluster (EC 1.14.19.23)
   no enzyme is linked to this step in the database
   follows step 4
16. 1-18:2-2-16:2-monogalactosyldiacylglycerol + dioxygen + 2 reduced ferredoxin [iron-sulfur] cluster + 2 H+ => 1-18:2-2-16:3-monogalactosyldiacylglycerol + 2 H2O + 2 oxidized ferredoxin [iron-sulfur] cluster (EC 1.14.19.35)
   no enzyme is linked to this step in the database
   follows step 10
17. 1-18:2-2-16:3-monogalactosyldiacylglycerol + dioxygen + 2 reduced ferredoxin [iron-sulfur] cluster + 2 H+ => 1-18:3-2-16:3-monogalactosyldiacylglycerol + 2 H2O + 2 oxidized ferredoxin [iron-sulfur] cluster (EC 1.14.19.35)
   no enzyme is linked to this step in the database
   follows step 14
18. 1-18:2-2-18:2-monogalactosyldiacylglycerol + dioxygen + 2 reduced ferredoxin [iron-sulfur] cluster + 2 H+ => 1-18:3-2-18:2-monogalactosyldiacylglycerol + 2 H2O + 2 oxidized ferredoxin [iron-sulfur] cluster (EC 1.14.19.35)
   no enzyme is linked to this step in the database
19. 1-18:3-2-18:2-monogalactosyldiacylglycerol + dioxygen + 2 reduced ferredoxin [iron-sulfur] cluster + 2 H+ => 1-18:3-2-18:3-monogalactosyldiacylglycerol + 2 H2O + 2 oxidized ferredoxin [iron-sulfur] cluster (EC 1.14.99.35)
   no enzyme is linked to this step in the database
20. 1-18:2-2-18:2-monogalactosyldiacylglycerol + dioxygen + 2 reduced ferredoxin [iron-sulfur] cluster + 2 H+ => 1-18:2-2-18:3-monogalactosyldiacylglycerol + 2 H2O + 2 oxidized ferredoxin [iron-sulfur] cluster (EC 1.14.19.35)
   no enzyme is linked to this step in the database
21. 1-18:2-2-18:3-monogalactosyldiacylglycerol + dioxygen + 2 reduced ferredoxin [iron-sulfur] cluster + 2 H+ => 1-18:3-2-18:3-monogalactosyldiacylglycerol + 2 H2O + 2 oxidized ferredoxin [iron-sulfur] cluster (EC 1.14.19.35)
   no enzyme is linked to this step in the database
22. 1-18:1-2-16:0-digalactosyldiacylglycerol + dioxygen + 2 reduced ferredoxin [iron-sulfur] cluster + 2 H+ => 1-18:2-2-16:0-digalactosyldiacylglycerol + 2 H2O + 2 oxidized ferredoxin [iron-sulfur] cluster (EC 1.14.19.23)
   no enzyme is linked to this step in the database
23. 1-18:2-2-16:0-digalactosyldiacylglycerol + dioxygen + a reduced two electron carrier => 1-18:3-2-16:0-digalactosyldiacylglycerol + 2 H2O + an oxidized electron carrier (EC 1.14.19.35)
   no enzyme is linked to this step in the database
24. 1-18:2-2-18:2-digalactosyldiacylglycerol + dioxygen + 2 reduced ferredoxin [iron-sulfur] cluster + 2 H+ => 1-18:2-2-18:3-digalactosyldiacylglycerol + 2 H2O + 2 oxidized ferredoxin [iron-sulfur] cluster (EC 1.14.19.35)
   no enzyme is linked to this step in the database
25. 1-18:2-2-18:3-digalactosyldiacylglycerol + dioxygen + 2 reduced ferredoxin [iron-sulfur] cluster + 2 H+ => 1-18:3-2-18:3-digalactosyldiacylglycerol + 2 H2O + 2 oxidized ferredoxin [iron-sulfur] cluster (EC 1.14.19.35)
   no enzyme is linked to this step in the database
26. 1-18:2-2-18:2-digalactosyldiacylglycerol + dioxygen + 2 reduced ferredoxin [iron-sulfur] cluster + 2 H+ => 1-18:3-2-18:2-digalactosyldiacylglycerol + 2 H2O + 2 oxidized ferredoxin [iron-sulfur] cluster (EC 1.14.19.35)
   no enzyme is linked to this step in the database
27. 1-18:3-2-18:2-digalactosyldiacylglycerol + dioxygen + 2 reduced ferredoxin [iron-sulfur] cluster + 2 H+ => 1-18:3-2-18:3-digalactosyldiacylglycerol + 2 H2O + 2 oxidized ferredoxin [iron-sulfur] cluster (EC 1.14.19.35)
   no enzyme is linked to this step in the database
28. 1-16:0-2-18:2-digalactosyldiacylglycerol + dioxygen + 2 reduced ferredoxin [iron-sulfur] cluster + 2 H+ => 1-16:0-2-18:3-digalactosyldiacylglycerol + 2 H2O + 2 oxidized ferredoxin [iron-sulfur] cluster (EC 1.14.19.35)
   no enzyme is linked to this step in the database

Genes (5): Zm00042ab041970, Zm00042ab013970, Zm00042ab114760, Zm00042ab415110, Zm00042ab430880

Pathway name: glycolipid desaturation

Identifier: PWY-782
Synonyms: fatty acid desaturation; polyunsaturated glycolipid biosynthesis
Pathway class: Glycolipid Biosynthesis
Linked pathways: 1-18:2-2-18:2-monogalactosyldiacylglycerol -> galactolipid biosynthesis I; 1-16:0-2-18:2-digalactosyldiacylglycerol -> galactolipid biosynthesis I; 1-18:1-2-16:0-digalactosyldiacylglycerol -> galactolipid biosynthesis I; 1-18:2-2-18:2-digalactosyldiacylglycerol -> galactolipid biosynthesis I; 1-18:1-2-16:0-monogalactosyldiacylglycerol -> galactolipid biosynthesis I
Evidence in the reference record: computational

Summary (from the reference record of this pathway):
Fatty acids constitute a major component of plant membranes in the form of glycerolipids, mainly phosphoglycerolipids and glycosylglycerolipids. The majority of them have C16 or C18 carbon chains and are attached to the sn-1 and sn-2 positions of the glycerol backbone. In Arabidopsis, the major fatty acids are C16:0, C16:1, C16:2, C16:3, C18:1, C18:2, and C18:3. Unsaturated fatty acids are significant to membrane functions such as photosynthesis and cold tolerance. C16:3 and C18:3 together make up more than 90% of the fatty acid content of monogalactosyldiacylglycerol (MGDG), a major glycosylglycerolipid of leaf chloroplast membranes. C18:1 is desaturated from C18:0 in the form of stearoyl-ACP (oleate biosynthesis I (plants)) and is subsequently incorporated into glycerolipids. The rest of the unsaturated fatty acids, C16:1, C16:2, C16:3, C18:2 and C18:3, on the other hand, are desaturated from C16:0 or C18:1 after C16:0 and C18:1 are incorporated into glycerolipids. These latter desaturation processes are catalyzed by membrane-bound fatty acid desaturases, and occur in chloroplasts and ER. Fatty acid desaturation is best studied in Arabidopsis using desaturase mutants. The depicted glycosylglyceride desaturation pathway illustrates the biosynthesis of 18:3-16:3-MGDG and 18:3-18:3-DGDG, the two most abundant glycosylglycerolipid found in chloroplast membranes. It is noteworthy that desaturation occurs on both sn-1 and sn-2 acyl chains, and that the order of the desaturation steps on one chain versus the other is not known. Here, all the possible steps are presented.
